Pyruvate fermentation to lactate in Cellulosilyticum lentocellum DSM 5427

Class: Fermentation. Proteins placed by automatic annotation (unreviewed entries).

Sub-pathway: (S)-lactate from pyruvate
Step 1 of 1: L-lactate dehydrogenase (EC 1.1.1.27). Genes: ldh (Clole_1690, F2JLM3)
  (S)-lactate + NAD(+) = pyruvate + NADH + H(+) [RHEA:23444]
